Citric Acid Cycle in Mycobacterium gilvum Spyr1
Subsystem of EMBL GEMs Mycobacterium gilvum Spyr1, a genome-scale metabolic model of Mycobacterium gilvum Spyr1. It holds 14 reactions and 20 genes.
The model file names no subsystems; reactions are grouped by the subsystem or pathway that their identifiers have in BiGG, VMH, KEGG or MetaCyc, so a group may be only a fragment of its pathway.

1. Oxoglutarate dehydrogenase (dihydrolipoamide S-succinyltransferase), EC 2.3.1.61
   CoA + S Succinyldihydrolipoamide => Succinyl-CoA + Dihydrolipoamide  (cytosol)
   Genes: WP_013471436.1

2. Succinyl-CoA synthetase (ADP-forming), EC 6.2.1.5
   ATP + CoA + Succinate <=> ADP + Phosphate + Succinyl-CoA  (cytosol)
   Genes: WP_011892756.1 and WP_011892757.1

3. Fumarate reductase, EC 1.3.99.1
   2-Demethylmenaquinol 8 + Fumarate => 2-Demethylmenaquinone 8 + Succinate  (cytosol)
   Genes: (WP_011891395.1 and WP_011895679.1 and WP_013472610.1 and WP_085978075.1) or (WP_011891396.1 and WP_011895679.1 and WP_013472610.1 and WP_085978075.1) or (WP_011895679.1 and WP_011895680.1 and WP_013472610.1 and WP_085978075.1)

4. Fumarase, EC 4.2.1.2
   Fumarate + H2O <=> L-Malate  (cytosol)
   Genes: WP_011892954.1

5. Malate dehydrogenase, EC 1.1.1.37
   L-Malate + NAD+ <=> H+ + NADH + Oxaloacetate  (cytosol)
   Genes: WP_011894199.1 or WP_013470478.1

6. Citrate synthase, EC 2.3.3.3
   Acetyl-CoA + H2O + Oxaloacetate => Citrate + CoA + H+  (cytosol)
   Genes: WP_011892620.1 or WP_011892623.1

7. Aconitase, EC 4.2.1.3
   Citrate <=> Isocitrate  (cytosol)
   Genes: WP_013471826.1

8. Isocitrate dehydrogenase (NADP), EC 1.1.1.42
   Isocitrate + NADP+ <=> 2-Oxoglutarate + CO2 + NADPH  (cytosol)
   Genes: WP_011894314.1

9. 2 oxoglutarate decarboxylase, EC 4.1.1.71
   2-Oxoglutarate + H+ => CO2 + Succinic semialdehyde  (cytosol)
   Genes: WP_011893103.1

10. Citrate lyase, EC 4.1.3.6
   Citrate => Acetate + Oxaloacetate  (cytosol)
   Genes: WP_013471316.1

11. Malate dehydrogenase (ubiquinone 8 as acceptor)
   L-Malate + Ubiquinone-8 => Oxaloacetate + Ubiquinol-8  (cytosol)
   Genes: WP_011894902.1

12. Malate dehydrogenase (menaquinone 8 as acceptor)
   L-Malate + Menaquinone 8 => Menaquinol 8 + Oxaloacetate  (cytosol)
   Genes: WP_011894902.1

13. Fumarate reductase
   Fumarate + Menaquinol 8 => Menaquinone 8 + Succinate  (cytosol)
   Genes: (WP_011891395.1 and WP_011895679.1 and WP_013472610.1 and WP_085978075.1) or (WP_011891396.1 and WP_011895679.1 and WP_013472610.1 and WP_085978075.1) or (WP_011895679.1 and WP_011895680.1 and WP_013472610.1 and WP_085978075.1)

14. Succinate dehydrogenase, EC 1.3.5.1
   FADH2 + Fumarate => FAD + Succinate  (cytosol)
   Genes: WP_013472628.1 or (WP_011891395.1 and WP_011895679.1 and WP_013472610.1 and WP_085978075.1) or (WP_011891396.1 and WP_011895679.1 and WP_013472610.1 and WP_085978075.1) or (WP_011895679.1 and WP_011895680.1 and WP_013472610.1 and WP_085978075.1)